Dioxin degradation - Corynebacterium suranareeae
KEGG pathway csur00621
Organism: Corynebacterium suranareeae (Prokaryotes > Bacteria > Actinomycetota > Corynebacterium)
Projected from a reference pathway through KEGG orthologs, so not all of it need apply to this organism.
Class: Metabolism > Xenobiotics biodegradation and metabolism

[Reactions]
2-Hydroxy-2,4-pentadienoate => 4-Hydroxy-2-oxopentanoate. 2-Hydroxy-2,4-pentadienoate + H2O <=> 4-Hydroxy-2-oxopentanoate (R02601, EC 4.2.1.80). Catalysed by 2-keto-4-pentenoate hydratase: mhpD (N24_0340).
2-Hydroxymuconate <=> gamma-Oxalocrotonate (R03966, EC 5.3.2.6). Catalysed by 4-oxalocrotonate tautomerase: N24_3167.
